Organism: Aequorivita lipolytica. Proteins placed by automatic annotation (unreviewed entries).

Sub-pathway: lipid IV(A) from (3R)-3-hydroxytetradecanoyl-[acyl-carrier-protein] and UDP-N-acetyl-alpha-D-glucosamine
Step 2 of 6: UDP-3-O-acyl-N-acetylglucosamine deacetylase (EC 3.5.1.108); 3-hydroxyacyl-[acyl-carrier-protein] dehydratase (EC 4.2.1.59). Genes: fabZ (ESV24_12070, A0A5C6YMC4)
  a UDP-3-O-[(3R)-3-hydroxyacyl]-N-acetyl-alpha-D-glucosamine + H2O = a UDP-3-O-[(3R)-3-hydroxyacyl]-alpha-D-glucosamine + acetate [RHEA:67816]
  a (3R)-hydroxyacyl-[ACP] = a (2E)-enoyl-[ACP] + H2O [RHEA:13097]
Step 6 of 6: tetraacyldisaccharide 4'-kinase (EC 2.7.1.130). Genes: lpxK (ESV24_10785, A0A5C6YN01)
  a lipid A disaccharide + ATP = a lipid IVA + ADP + H(+) [RHEA:67840]

Pathway: lipid IV(A) biosynthesis (glycolipid biosynthesis) in Aequorivita lipolytica.
